One subsystem of EMBL GEMs Ahrensia kielensis DSM 5890, a genome-scale metabolic model of Ahrensia kielensis DSM 5890: 77 reactions and 2 genes.
The model file names no subsystems; reactions are grouped by the subsystem or pathway that their identifiers have in BiGG, VMH, KEGG or MetaCyc, so a group may be only a fragment of its pathway.

reaction | equation | compartment | EC | gene rule | PMID
23cAMP transport via diffusion (extracellular to periplasm) | 2',3'-Cyclic AMP [extracellular space] <=> 2',3'-Cyclic AMP [periplasm] | several | - | - | -
23cCMP transport via diffusion (extracellular to periplasm) | 2',3'-Cyclic CMP [extracellular space] <=> 2',3'-Cyclic CMP [periplasm] | several | - | - | -
23cGMP transport via diffusion (extracellular to periplasm) | 2',3'-Cyclic GMP [extracellular space] <=> 2',3'-Cyclic GMP [periplasm] | several | - | - | -
23cUMP transport via diffusion (extracellular to periplasm) | 2',3'-Cyclic UMP [extracellular space] <=> 2',3'-Cyclic UMP [periplasm] | several | - | - | -
Acetate transport via diffusion (extracellular to periplasm) | Acetate [extracellular space] <=> Acetate [periplasm] | several | - | WP_018687954.1 | -
Agmatine transport via diffusion (extracellular to periplasm) | Agmatine [extracellular space] <=> Agmatine [periplasm] | several | - | - | -
GlcNAc-anhMurNAc transport via diffusion (extracellular to periplasm) | N-Acetyl-D-glucosamine(anhydrous)N-Acetylmuramic acid [extracellular space] <=> N-Acetyl-D-glucosamine(anhydrous)N-Acetylmuramic acid [periplasm] | several | - | - | -
L-arginine transport via diffusion (extracellular to periplasm) | L-Arginine [extracellular space] <=> L-Arginine [periplasm] | several | - | - | -
Arsenite transport via diffusion (extracellular to periplasm) | Arsenite [extracellular space] <=> Arsenite [periplasm] | several | - | - | -
L-aspartate transport via diffusion (extracellular to periplasm) | L-Aspartate [extracellular space] <=> L-Aspartate [periplasm] | several | - | - | -
Butanesulfonate transport via diffusion (extracellular to periplasm) | Butanesulfonate [extracellular space] <=> Butanesulfonate [periplasm] | several | - | WP_018687954.1 | -
Butyrate transport via diffusion (extracellular to periplasm) | Butyrate (n-C4:0) [extracellular space] <=> Butyrate (n-C4:0) [periplasm] | several | - | WP_018687954.1 | -
Calcium (Ca+2) transport via diffusion (extracellular to periplasm) | Calcium [extracellular space] <=> Calcium [periplasm] | several | 3.6.3.8 | WP_018687954.1 | -
L-Cysteinylglycine transport via diffusion (extracellular to periplasm) | Cys-Gly [extracellular space] <=> Cys-Gly [periplasm] | several | - | - | -
Choline transport via diffusion (extracellular to periplasm) | Choline [extracellular space] <=> Choline [periplasm] | several | - | - | -
Chloride (Cl-1) transport via diffusion (extracellular to periplasm) | Chloride [extracellular space] <=> Chloride [periplasm] | several | - | WP_018687954.1 | -
CO2 transport via diffusion (extracellular to periplasm) | CO2 [extracellular space] <=> CO2 [periplasm] | several | - | WP_018687954.1 | -
Cobalt (Co+2) transport via diffusion (extracellular to periplasm) | Co2+ [extracellular space] <=> Co2+ [periplasm] | several | - | WP_018687954.1 | -
Copper (Cu+2) transport via diffusion (extracellular to periplasm) | Cu2+ [extracellular space] <=> Cu2+ [periplasm] | several | - | WP_018687954.1 | -
Cytidine transport via diffusion (extracellular to periplasm) | Cytidine [extracellular space] <=> Cytidine [periplasm] | several | - | - | -
D-arabinose transport via diffusion (extracellular to periplasm) | D Arabinose [extracellular space] <=> D Arabinose [periplasm] | several | - | WP_018687814.1 | -
Decanoate transport via diffusion (extracellular to periplasm) | Decanoate (n-C10:0) [extracellular space] <=> Decanoate (n-C10:0) [periplasm] | several | - | - | -
Ethanesulfonate transport via diffusion (extracellular to periplasm) | Ethanesulfonate [extracellular space] <=> Ethanesulfonate [periplasm] | several | - | WP_018687954.1 | -
Ethanol transport via diffusion (extracellular to periplasm) | Ethanol [extracellular space] <=> Ethanol [periplasm] | several | - | WP_018687954.1 | -
Iron (II) transport via diffusion (extracellular to periplasm) | Fe2+ [extracellular space] <=> Fe2+ [periplasm] | several | - | WP_018687954.1 | -
Iron (III) transport via diffusion (extracellular to periplasm) | Fe3+ [extracellular space] <=> Fe3+ [periplasm] | several | - | WP_018687954.1 | -
Formate transport via diffusion (extracellular to periplasm) | Formate [extracellular space] <=> Formate [periplasm] | several | - | WP_018687954.1 | -
Glycero-3-phosphocholine transport via diffusion (extracellular to periplasm) | Sn-Glycero-3-phosphocholine [extracellular space] <=> Sn-Glycero-3-phosphocholine [periplasm] | several | - | - | -
D-galacturonate transport via diffusion (extracellular to periplasm) | D-Galacturonate [extracellular space] <=> D-Galacturonate [periplasm] | several | - | WP_018687954.1 | -
D-glucuronat transport via diffusion (extracellular to periplasm) | D-Glucuronate [extracellular space] <=> D-Glucuronate [periplasm] | several | - | WP_018687954.1 | -
L-glutamate transport via diffusion (extracellular to periplasm) | L-Glutamate [extracellular space] <=> L-Glutamate [periplasm] | several | - | - | -
Glycine betaine transport via diffusion (extracellular to periplasm) | Glycine betaine [extracellular space] <=> Glycine betaine [periplasm] | several | - | - | -
Glycerol-2-phosphate transport via diffusion (extracellular to periplasm) | Glycerol 2-phosphate [extracellular space] <=> Glycerol 2-phosphate [periplasm] | several | - | - | -
Glycerol transport via diffusion (extracellular to periplasm) | Glycerol [extracellular space] <=> Glycerol [periplasm] | several | - | WP_018687954.1 | -
Glycine transport via diffusion (extracellular to periplasm) | Glycine [extracellular space] <=> Glycine [periplasm] | several | - | - | -
Guanosine transport via diffusion (extracellular to periplasm) | Guanosine [extracellular space] <=> Guanosine [periplasm] | several | - | - | -
Glutathione transport via diffusion (extracellular to periplasm) | Reduced glutathione [extracellular space] <=> Reduced glutathione [periplasm] | several | - | - | -
H2O transport via diffusion (extracellular to periplasm) | H2O [extracellular space] <=> H2O [periplasm] | several | - | WP_018687954.1 (can also be spontaneous) | -
H2s transport via diffusion (extracellular to periplasm) | Hydrogen sulfide [extracellular space] <=> Hydrogen sulfide [periplasm] | several | - | - | -
Hydrogen transport via diffusion (extracellular to periplasm) | H2 [extracellular space] <=> H2 [periplasm] | several | - | WP_018687954.1 | -
L-histidine transport via diffusion (extracellular to periplasm) | L-Histidine [extracellular space] <=> L-Histidine [periplasm] | several | - | - | -
Proton transport via diffusion (extracellular to periplasm) | H+ [extracellular space] <=> H+ [periplasm] | several | - | WP_018687954.1 | -
Hypoxanthine transport via diffusion (extracellular to periplasm) | Hypoxanthine [extracellular space] <=> Hypoxanthine [periplasm] | several | - | WP_018687954.1 | -
L-isoleucine transport via diffusion (extracellular to periplasm) | L-Isoleucine [extracellular space] <=> L-Isoleucine [periplasm] | several | - | WP_018687954.1 | -
Isethionate transport via diffusion (extracellular to periplasm) | Isethionic acid [extracellular space] <=> Isethionic acid [periplasm] | several | - | WP_018687954.1 | -
Potassium transport via diffusion (extracellular to periplasm) | Potassium [extracellular space] <=> Potassium [periplasm] | several | - | WP_018687954.1 | -
L-leucine transport via diffusion (extracellular to periplasm) | L-Leucine [extracellular space] <=> L-Leucine [periplasm] | several | - | WP_018687954.1 | -
L-lysine transport via diffusion (extracellular to periplasm) | L-Lysine [extracellular space] <=> L-Lysine [periplasm] | several | - | WP_018687954.1 | -
L-Lyxose transport via diffusion (extracellular to periplasm) | L-Lyxose [extracellular space] <=> L-Lyxose [periplasm] | several | - | - | -
Methanol transport via diffusion (extracellular to periplasm) | Methanol [extracellular space] <=> Methanol [periplasm] | several | - | WP_018687954.1 | -
L-methionine transport via diffusion (extracellular to periplasm) | L-Methionine [extracellular space] <=> L-Methionine [periplasm] | several | - | - | -
Magnesium (Mg+2) transport via diffusion (extracellular to periplasm) | Magnesium [extracellular space] <=> Magnesium [periplasm] | several | - | WP_018687954.1 | -
Manganese (Mn+2) transport via diffusion (extracellular to periplasm) | Mn2+ [extracellular space] <=> Mn2+ [periplasm] | several | - | WP_018687954.1 | -
Methanesulfonate transport via diffusion (extracellular to periplasm) | Methanesulfonate [extracellular space] <=> Methanesulfonate [periplasm] | several | - | WP_018687954.1 | -
Sodium transport via diffusion (extracellular to periplasm) | Sodium [extracellular space] <=> Sodium [periplasm] | several | - | WP_018687954.1 | -
Ammonia transport via diffusion (extracellular to periplasm) | Ammonium [extracellular space] <=> Ammonium [periplasm] | several | - | WP_018687954.1 (can also be spontaneous) | -
Nickel transport via diffusion (extracellular to periplasm) | Nickel [extracellular space] <=> Nickel [periplasm] | several | - | WP_018687954.1 | -
Nitrite transport via diffusion (extracellular to periplasm) | Nitrite [extracellular space] <=> Nitrite [periplasm] | several | - | WP_018687954.1 | -
Nitrate transport via diffusion (extracellular to periplasm) | Nitrate [extracellular space] <=> Nitrate [periplasm] | several | - | WP_018687954.1 | -
Octanoate transport via diffusion (extracellular to periplasm) | Octanoate (n-C8:0) [extracellular space] <=> Octanoate (n-C8:0) [periplasm] | several | - | - | -
Phosphate transport via diffusion (extracellular to periplasm) | Phosphate [extracellular space] <=> Phosphate [periplasm] | several | - | WP_018687954.1 | -
Propionate transport via diffusion | Propionate (n-C3:0) [extracellular space] <=> Propionate (n-C3:0) [periplasm] | several | - | WP_018687954.1 | -
L-Prolinylglycine transport via diffusion (extracellular to periplasm) | L-Prolinylglycine [extracellular space] <=> L-Prolinylglycine [periplasm] | several | - | - | -
L-proline transport via diffusion (extracellular to periplasm) | L-Proline [extracellular space] <=> L-Proline [periplasm] | several | - | - | -
Putrescine transport via diffusion (extracellular to periplasm) | Putrescine [extracellular space] <=> Putrescine [periplasm] | several | - | - | -
Pyruvate transport via diffusion (extracellular to periplasm) | Pyruvate [extracellular space] <=> Pyruvate [periplasm] | several | - | WP_018687954.1 | -
Ribose transport via diffusion (extracellular to periplasm) | D-Ribose [extracellular space] <=> D-Ribose [periplasm] | several | - | - | -
L-serine transport via diffusion (extracellular to periplasm) | L-Serine [extracellular space] <=> L-Serine [periplasm] | several | - | - | -
Sulfite transport via diffusion (extracellular to periplasm) | Sulfite [extracellular space] <=> Sulfite [periplasm] | several | - | WP_018687954.1 | -
Sulfate transport via diffusion (extracellular to periplasm) | Sulfate [extracellular space] <=> Sulfate [periplasm] | several | - | WP_018687954.1 | -
Sulfoaceate transport via diffusion (extracellular to periplasm) | Sulfoacetate [extracellular space] <=> Sulfoacetate [periplasm] | several | - | WP_018687954.1 | -
D-tartrate transport via diffusion (extracellular to periplasm) | D-tartrate [extracellular space] <=> D-tartrate [periplasm] | several | - | - | -
Taurine transport via diffusion (extracellular to periplasm) | Taurine [extracellular space] <=> Taurine [periplasm] | several | - | WP_018687954.1 | -
Trehalose transport via diffusion (extracellular to periplasm) | Trehalose [extracellular space] <=> Trehalose [periplasm] | several | - | - | -
Thiosulfate transport via diffusion (extracellular to periplasm) | Thiosulfate [extracellular space] <=> Thiosulfate [periplasm] | several | - | WP_018687954.1 | -
L-valine transport via diffusion (extracellular to periplasm) | L-Valine [extracellular space] <=> L-Valine [periplasm] | several | - | WP_018687954.1 | -
Zinc (Zn+2) transport via diffusion (extracellular to periplasm) | Zinc [extracellular space] <=> Zinc [periplasm] | several | - | WP_018687954.1 | -

Genes: WP_018687954.1, WP_018687814.1

Subsystem: Transport, Outer Membrane Porin